Starch biosynthesis

Organism: Cucumis melo
Source: Plant Reactome R-CML-1119477; GO: starch biosynthetic process (GO:0019252)

Inferred computationally, by protein orthology, from the curated rice pathway; names of forms and residue numbers follow that pathway's proteins.

Part of: Carbohydrate metabolism; Regulatory network of nutrient accumulation; Root gravitropism

Steps, following the curated links (steps without a link are placed after those that make their inputs):

Step 1. Glucose-6-phosphate isomerase
Equation: Fru(6)P -> G6P
Compartment: cytosol
Where:
  Fru(6)P = beta-D-fructofuranose 6-phosphate(2-)
  G6P = alpha-D-glucose 6-phosphate(2-)

Step 2. Glucose-6-phosphate/phosphate transport
Equation: G6P [cytosol] -> G6P [amyloplast]
Enzyme or catalyst: Homologues of OsGPT1 [amyloplast], glucose-6-phosphate transmembrane transporter activity
Where:
  Homologues of OsGPT1 = any of LOC103484598, LOC103501600, LOC103494919

Step 3. Phosphoglucomutase
Equation: G6P -> G1P
Compartment: cytosol
Enzyme or catalyst: phosphoglucomutase, phosphoglucomutase activity (EC 5.4.2.2)
Where:
  G1P = alpha-D-glucose 1-phosphate(2-)
  phosphoglucomutase = any of LOC103504550, MELO3C005396.2
Follows, from another pathway: UTP--glucose-1-phosphate uridylyltransferase (in Galactose degradation II)
Leads to: step 8, step 4
Leads on, in another pathway, to: UTP--glucose-1-phosphate uridylyltransferase (in Galactose degradation II); alpha-D-glucose 6-phosphate <=> fructose-6-phosphate [cytosol] (in Cytosolic glycolysis); UTP--glucose-1-phosphate uridylyltransferase (in Sucrose biosynthesis)

Step 4. Glucose-1-phosphate adenylyltransferase (amyloplast)
Equation: G1P + ATP + H+ -> PPi + ADP-alpha-D-glucose
Compartment: amyloplast
Enzyme or catalyst: AGPase-amyloplast-located, glucose-1-phosphate adenylyltransferase activity (EC 2.7.7.27)
Where:
  ADP-alpha-D-glucose = ADP alpha-D-glucoside
  AGPase-amyloplast-located = complex of 2 MELO3C024175.2, 2 AGPL
  AGPL = any of Homologues of AGPL1, Homologues of AGPL3
  Homologues of AGPL1 = any of LOC103497941, MELO3C006552.2
  Homologues of AGPL3 = any of MELO3C023310.2, MELO3C003812.2

Step 5. Starch synthase (amyloplast)
Equation: ADP-alpha-D-glucose + (1,4-alpha-glycosyl)n -> (1,4-alpha-glycosyl)n + ADP + H+
Compartment: amyloplast
Enzyme or catalyst: soluble Starch Synthase (SSs), alpha-1,4-glucan glucosyltransferase (ADP-glucose donor) activity (EC 2.4.1.21)
Where:
  (1,4-alpha-glycosyl)n = (1->4)-alpha-D-glucan
  soluble Starch Synthase (SSs) = any of LOC103485270, LOC103486994, MELO3C007155.2, soluble Starch Synthase (SSIIIA/SSIII-2) (LOC103485270)
Leads to: step 6

Step 6. Amylopectin formation is catalyzed by the starch branching enzyme (SBE), starch de-branching (DBE) enzymes/Isoamylase (ISA), and pullulanase.
Equation: (1,4-alpha-glycosyl)n -> amylopectin
Compartment: amyloplast
Enzyme or catalyst: SBE and DBE enzymes, 1,4-alpha-glucan branching enzyme activity (EC 2.4.1.18)
Where:
  SBE and DBE enzymes = any of LOC103486585, MELO3C013141.2, SBE1 (LOC103502624), ISA2 (LOC103492696), MELO3C034031.2

Step 7. Amylose biosynthesis by Granule-Bound Starch Synthase (GBSS)
Equation: ADP-alpha-D-glucose + (1,4-alpha-glycosyl)n -> amylose + ADP + H+
Compartment: amyloplast
Enzyme or catalyst: granule-bound Starch Synthase (GBSS), alpha-1,4-glucan glucosyltransferase (ADP-glucose donor) activity (EC 2.4.1.21)
Where:
  granule-bound Starch Synthase (GBSS) = any of granule-bound starch synthase 1 (GBSSI, or Waxy) (MELO3C005795.2), MELO3C005795.2

Step 8. ADP-glucose pyrophosphorylase (AGPase)
Equation: G1P + H+ + ATP -> ADP-D-glucose + PPi
Compartment: cytosol
Enzyme or catalyst: AGPase-cytosolic, glucose-1-phosphate adenylyltransferase activity (EC 2.7.7.27)
Where:
  ADP-D-glucose = ADP alpha-D-glucoside
  AGPase-cytosolic = complex of 2 Homologues of AGPL2, 2 MELO3C024175.2
  Homologues of AGPL2 = any of MELO3C023310.2, MELO3C003812.2

Step 9. Phosphoglucomutase (plastid stroma)
Equation: G6P -> G1P
Compartment: amyloplast
Enzyme or catalyst: phosphoglucomutase, phosphoglucomutase activity (EC 5.4.2.2)
Follows, from another pathway: UTP--glucose-1-phosphate uridylyltransferase (in Galactose degradation II)

Members (21): LOC103484598, LOC103485270, LOC103486585, LOC103486994, LOC103492696, LOC103494919, LOC103497941, LOC103501600, LOC103502521, LOC103502624, LOC103504550, MELO3C003812.2, MELO3C005396.2, MELO3C005795.2, MELO3C006552.2, MELO3C007155.2, MELO3C013141.2, MELO3C019799.2, MELO3C023310.2, MELO3C024175.2, MELO3C034031.2